Pantothenate and CoA biosynthesis in Gardnerella swidsinskii
Subsystem of 2792979.9 (emmamglass/bacterialvaginosis_interactions), a genome-scale metabolic model of Gardnerella swidsinskii. It holds 9 reactions and 6 genes.
The model file names no subsystems; reactions are grouped by the subsystem or pathway that their identifiers have in BiGG, VMH, KEGG or MetaCyc, so a group may be only a fragment of its pathway.
Gene identifiers with a prefix, such as gva:HMPREF0424_1194, appear to be sequence matches in KEGG and can belong to other species.

1. CoA:apo-[acyl-carrier-protein] pantetheinephosphotransferase, EC 2.7.8.-, 2.7.8.7
   CoA + apo-ACP <=> Adenosine 3-5-bisphosphate + ACP  (cytosol)
   Genes: gva:HMPREF0424_1194

2. ATP:pantothenate 4'-phosphotransferase, EC 2.7.1.33, 2.7.1.34
   Pantetheine + ATP <=> Phosphopantetheine + ADP + H+  (cytosol)
   Genes: gva:HMPREF0424_1063

3. Pantetheine-Phosphate Adenylyltransferase, EC 2.7.7.3
   Phosphopantetheine + ATP => Dephospho-CoA + PPi  (cytosol)
   Genes: gva:HMPREF0424_0332

4. Dephospho-Coa Kinase, EC 2.7.1.24
   ATP + Dephospho-CoA => ADP + CoA + H+  (cytosol)
   Genes: gva:HMPREF0424_0605

5. ATP:pantothenate 4'-phosphotransferase, EC 2.7.1.33
   N-Pantothenoylcysteine + ATP <=> (R)-4'-Phosphopantothenoyl-L-cysteine + ADP + H+  (cytosol)
   Genes: gva:HMPREF0424_1063

6. Acetolactate Synthase, EC 2.2.1.6
   2 Pyruvate + H+ => ALCTT + CO2  (cytosol)
   Genes: gva:HMPREF0424_1043

7. (R)-Pantoate:NADP+ 2-oxidoreductase, EC 1.1.1.169
   Pantoate + NADP <=> 2-Dehydropantoate + NADPH + H+  (cytosol)
   Genes: gva:HMPREF0424_1333

8. (R)-pantetheine amidohydrolase, EC 3.5.1.92
   H2O + Pantetheine <=> PAN + Cysteamine  (cytosol)

9. ATP:pantothenate 4'-phosphotransferase, EC 2.7.1.33
   PAN + ATP <=> 4-phosphopantothenate + ADP + H+  (cytosol)
   Genes: gva:HMPREF0424_1063